Pyridoxal 5'-phosphate biosynthesis in Actinomadura spongiicola

Class: Cofactor biosynthesis. Proteins placed by automatic annotation (unreviewed entries).

Member: pyridoxal 5'-phosphate synthase (glutamine hydrolyzing) (EC 4.3.3.6). Genes: pdxS (D0T12_33700, A0A372G6V0)
  aldehydo-D-ribose 5-phosphate + D-glyceraldehyde 3-phosphate + L-glutamine = pyridoxal 5'-phosphate + L-glutamate + phosphate + 3 H2O + H(+) [RHEA:31507]
Member: pyridoxal 5'-phosphate synthase (glutamine hydrolyzing) (EC 4.3.3.6); glutaminase (EC 3.5.1.2). Genes: pdxT (D0T12_33690, A0A372G6X3)
  aldehydo-D-ribose 5-phosphate + D-glyceraldehyde 3-phosphate + L-glutamine = pyridoxal 5'-phosphate + L-glutamate + phosphate + 3 H2O + H(+) [RHEA:31507]
  L-glutamine + H2O = L-glutamate + NH4(+) [RHEA:15889]
